L-isoleucine biosynthesis in Marinicauda pacifica

Class: Amino-acid biosynthesis. Proteins placed by automatic annotation (unreviewed entries).

Sub-pathway: L-isoleucine from 2-oxobutanoate
Step 1 of 4: acetolactate synthase (EC 2.2.1.6). Genes: E5162_07830 (A0A4S2HBC1)
  2 pyruvate + H(+) = (2S)-2-acetolactate + CO2 [RHEA:25249]
Step 2 of 4: ketol-acid reductoisomerase (NADP(+)) (EC 1.1.1.86); ketol-acid reductoisomerase [NAD(P)(+)] (EC 1.1.1.383). Genes: ilvC (E5162_13135, A0A4S2H7M9)
  (2R)-2,3-dihydroxy-3-methylbutanoate + NADP(+) = (2S)-2-acetolactate + NADPH + H(+) [RHEA:22068]
Step 2 of 4: ketol-acid reductoisomerase (NADP(+)) (EC 1.1.1.86); ketol-acid reductoisomerase [NAD(P)(+)] (EC 1.1.1.383). Genes: ilvC (E5162_07835, A0A4V3RZ59)
  (2R)-2,3-dihydroxy-3-methylbutanoate + NADP(+) = (2S)-2-acetolactate + NADPH + H(+) [RHEA:22068]
  (2R,3R)-2,3-dihydroxy-3-methylpentanoate + NADP(+) = (S)-2-ethyl-2-hydroxy-3-oxobutanoate + NADPH + H(+) [RHEA:13493]
Step 3 of 4: dihydroxy-acid dehydratase (EC 4.2.1.9). Genes: ilvD (E5162_07855, A0A4S2HB35)
  (2R)-2,3-dihydroxy-3-methylbutanoate = 3-methyl-2-oxobutanoate + H2O [RHEA:24809]
  (2R,3R)-2,3-dihydroxy-3-methylpentanoate = (S)-3-methyl-2-oxopentanoate + H2O [RHEA:27694]
Step 4 of 4: branched-chain-amino-acid transaminase (EC 2.6.1.42). Genes: ilvE (E5162_07815, A0A4S2HAL3)
  L-valine + 2-oxoglutarate = 3-methyl-2-oxobutanoate + L-glutamate [RHEA:24813]
  L-leucine + 2-oxoglutarate = 4-methyl-2-oxopentanoate + L-glutamate [RHEA:18321]
  L-isoleucine + 2-oxoglutarate = (S)-3-methyl-2-oxopentanoate + L-glutamate [RHEA:24801]
